Organism: Salinimonas iocasae. Proteins placed by automatic annotation (unreviewed entries).

Sub-pathway: GDP-alpha-D-mannose from alpha-D-mannose 1-phosphate (GTP route)
Step 1 of 1: mannose-1-phosphate guanylyltransferase (EC 2.7.7.13). Genes: FBQ74_08825 (A0A5B7YDB6)
  alpha-D-mannose 1-phosphate + GTP + H(+) = GDP-alpha-D-mannose + diphosphate [RHEA:15229]

Pathway: GDP-alpha-D-mannose biosynthesis (nucleotide-sugar biosynthesis) in Salinimonas iocasae.
